# Predicted complex ICAM5-OR51E2-OXCT1-OXCT2
Organism: Homo sapiens
Complex Portal accession: CPX-20760

Components:
1. OXCT1 (Succinyl-CoA:3-ketoacid coenzyme A transferase 1, mitochondrial, UniProt P55809)
2. OXCT2 (Succinyl-CoA:3-ketoacid coenzyme A transferase 2, mitochondrial, UniProt Q9BYC2)
3. OR51E2 (Olfactory receptor 51E2, UniProt Q9H255)
4. ICAM5 (Intercellular adhesion molecule 5, UniProt Q9UMF0)

hu.MAP: huMAP3_14668.1
Evidence: machine learning method evidence used in automatic assertion (ECO:0008004)